(R,R)-butane-2,3-diol biosynthesis in Gimesia algae

Class: Polyol metabolism. Proteins placed by automatic annotation (unreviewed entries).

Other members. Genes: Pan161_15420 (A0A517VA98), Pan161_31980 (A0A517VEX4), Pan161_53260 (A0A517VKU6)
